Metabolic pathways in Cryptococcus neoformans
Subsystem of Cryptococcus neoformans var. grubii H99 (sysyboom/iCNG99), a genome-scale metabolic model of Cryptococcus neoformans. It holds 5 reactions and 6 genes.

1. (2S,3R)-3-Hydroxybutane-1,2,3-tricarboxylate <=> Pyruvate + Succinate (R00409_c), EC 4.1.3.30
   (2S,3R)-3-Hydroxybutane-1,2,3-tricarboxylate <-> Succinate + Pyruvate  (cytoplasm)
   Genes: CNAG_05303

2. (2S,3R)-3-Hydroxybutane-1,2,3-tricarboxylate <=> Pyruvate + Succinate (R00409_m), EC 4.1.3.30
   (2S,3R)-3-Hydroxybutane-1,2,3-tricarboxylate <-> Succinate + Pyruvate  (mitochondria)
   Genes: CNAG_05303

3. (2S,3R)-3-Hydroxybutane-1,2,3-tricarboxylate <=> Pyruvate + Succinate (R00409_p), EC 4.1.3.30
   (2S,3R)-3-Hydroxybutane-1,2,3-tricarboxylate <-> Succinate + Pyruvate  (peroxisome)
   Genes: CNAG_05303

4. Mannitol + NADP+ <=> D-Fructose + NADPH + H+ (R00870_c), EC 1.1.1.138
   NADP+ + Mannitol <-> NADPH + H+ + D-Fructose  (cytoplasm)
   Genes: CNAG_02925 or CNAG_01947 or CNAG_05657 or CNAG_02553 or CNAG_02000

5. Mannitol + NADP+ <=> D-Fructose + NADPH + H+ (R00870_m), EC 1.1.1.138
   NADP+ + Mannitol <-> NADPH + H+ + D-Fructose  (mitochondria)
   Genes: CNAG_02925 or CNAG_01947 or CNAG_05657 or CNAG_02553 or CNAG_02000